A KEGG organism pathway
Organism: Desulfurispirillum indicum (Prokaryotes > Bacteria > Chrysiogenota > Desulfurispirillum)
The steps and any description are KEGG's general ones. This genome's genes are matched to them by orthology.
Only part of this genome's gene assignments is listed here.

Reactions
7-Methyl-3-oxo-6-octenoyl-CoA => 5-Methylhex-4-enoyl-CoA. 7-Methyl-3-oxo-6-octenoyl-CoA + CoA <=> 5-Methylhex-4-enoyl-CoA + Acetyl-CoA (R08091, EC 2.3.1.16). Catalysed by acetyl-CoA acyltransferase: Selin_1408.
5-Methyl-3-oxo-4-hexenoyl-CoA => 3-Methylcrotonyl-CoA. 5-Methyl-3-oxo-4-hexenoyl-CoA + CoA <=> 3-Methylcrotonyl-CoA + Acetyl-CoA (R08095, EC 2.3.1.16). Catalysed by acetyl-CoA acyltransferase: Selin_1408.

The pathway described above: Pinene, camphor and geraniol degradation - Desulfurispirillum indicum
KEGG pathway din00907
Class: Metabolism > Metabolism of terpenoids and polyketides
